Other glycan degradation - Serratia nevei
KEGG pathway snev00511
Organism: Serratia nevei (Prokaryotes > Bacteria > Enterobacteria > Serratia)
Genes are placed on KEGG's reference pathway by orthology. The organism may not use every step.
Class: Metabolism > Glycan biosynthesis and metabolism

## Genes
  OI978_16390: beta-galactosidase [K01190; EC 3.2.1.23]
  ebgA (OI978_23330): beta-galactosidase subunit alpha [K12111; EC 3.2.1.23]
  OI978_23325: beta-galactosidase subunit beta [K12112]
  OI978_04200: beta-N-acetylhexosaminidase [K12373; EC 3.2.1.52]
  OI978_00490: carbohydate-binding domain-containing protein [K12373; EC 3.2.1.52]
  OI978_20200: glycoside hydrolase family 2 [K01192; EC 3.2.1.25]
